AGORA2 Kingella denitrificans ATCC 33394: Cell wall biosynthesis
Organism: Kingella denitrificans ATCC 33394
21 reactions and 16 genes.
Reactions are grouped by the subsystem they have in other AGORA2 strains.

1. glucosamine-1-phosphate N-acetyltransferase, EC 2.3.1.157
   Acetyl-CoA + D-Glucosamine 1-phosphate -> N-Acetyl-D-glucosamine 1-phosphate + CoA + H+  (cytoplasm)
   Genes: HMPREF9098_RS06980 and HMPREF9098_RS06980

2. glutamine synthetase (uaaAgld), EC 6.3.1.2
   ATP + Ammonium + Undecaprenyl-diphospho-N-acetylmuramoyl-(N-acetylglucosamine)-L-alanyl-D-glutamyl-L-lysyl-D-alanyl-D-alanine -> ADP + H+ + phosphate + Undecaprenyl-diphospho-N-acetylmuramoyl-(N-acetylglucosamine)-L-alanyl-D-glutaminyl-L-lysyl-D-alanyl-D-alanine  (cytoplasm)
   Genes: HMPREF9098_RS04230

3. Hexadecanoyl(palmitoyl)-glycerol-3-phosphate O-acyltransferase
   Glycerol 3-phosphate + fa6coa,Iso-C16:0 CoA Isohexadecanoyl-CoA <-> 1-hexadecanoyl-sn-glycerol 3-phosphate + CoA  (cytoplasm)
   Genes: HMPREF9098_RS00620 and HMPREF9098_RS06405

4. phosphoglucosamine mutase, EC 5.4.2.10
   D-Glucosamine 1-phosphate <-> D-Glucosamine 6-phosphate  (cytoplasm)
   Genes: HMPREF9098_RS03165 or HMPREF9098_RS00910

5. Stearoyl-glycerol-3-phosphate O-acyltransferase
   Glycerol 3-phosphate + Stearoyl-CoA (n-C18:0CoA) -> 1-octadecanoyl-sn-glycerol 3-phosphate + CoA  (cytoplasm)
   Genes: HMPREF9098_RS06405 and HMPREF9098_RS00620

6. Tetradecanoyl-CoA(myristoyl)-glycerol-3-phosphate O-acyltransferase
   Glycerol 3-phosphate + Tetradecanoyl-CoA (n-C14:0CoA) <-> 1-tetradecanoyl-sn-glycerol 3-phosphate + CoA  (cytoplasm)
   Genes: HMPREF9098_RS06405 and HMPREF9098_RS00620

7. DTDP-4-Dehydrorhamnose 3, 5-Epimerase, EC 5.1.3.13
   dTDP-4-dehydro-6-deoxy-alpha-D-glucose(2-) -> dTDP-4-dehydro-6-deoxy-L-mannose(2-)  (cytoplasm)
   Genes: HMPREF9098_RS10830

8. UDP-N-acetylenolpyruvoylglucosamine reductase, EC 1.1.1.158
   H+ + NADPH + UDP-N-acetyl-3-O-(1-carboxyvinyl)-D-glucosamine -> NADP+ + UDP-N-acetylmuramate  (cytoplasm)
   Genes: HMPREF9098_RS08330

9. UDP-N-acetylmuramoyl-L-alanine synthetase, EC 6.3.2.8
   L-alanine + ATP + UDP-N-acetylmuramate -> ADP + H+ + phosphate + UDP-N-acetylmuramoyl-L-alanine  (cytoplasm)
   Genes: HMPREF9098_RS02900

10. UDP-N-acetylmuramoyl-L-alanyl-D-glutamate synthetase, EC 6.3.2.9
   ATP + D-Glutamate + UDP-N-acetylmuramoyl-L-alanine -> ADP + H+ + phosphate + UDP-N-acetylmuramoyl-L-alanyl-D-glutamate  (cytoplasm)
   Genes: HMPREF9098_RS00060

11. UDP-N-acetylmuramoyl-L-alanyl-D-glutamyl-meso-2,6-diaminopimelate synthetase, EC 6.3.2.13
   meso-2,6-Diaminoheptanedioate + ATP + UDP-N-acetylmuramoyl-L-alanyl-D-glutamate -> ADP + H+ + phosphate + UDP-N-acetylmuramoyl-L-alanyl-D-gamma-glutamyl-meso-2,6-diaminopimelate  (cytoplasm)
   Genes: HMPREF9098_RS00030

12. UDP-N-acetylmuramoyl-L-alanyl-D-glutamyl-meso-2,6-diaminopimeloyl-D-alanyl-D-alanine synthetase, EC 6.3.2.15
   D-Alanyl-D-alanine + ATP + UDP-N-acetylmuramoyl-L-alanyl-D-gamma-glutamyl-meso-2,6-diaminopimelate -> ADP + H+ + phosphate + UDP-N-acetylmuramoyl-L-alanyl-D-glutamyl-meso-2,6-diaminopimeloyl-D-alanyl-D-alanine  (cytoplasm)

13. phospho-N-acetylmuramoyl-pentapeptide-transferase (meso-2,6-diaminopimelate), EC 2.7.8.13
   Undecaprenyl phosphate + UDP-N-acetylmuramoyl-L-alanyl-D-glutamyl-meso-2,6-diaminopimeloyl-D-alanyl-D-alanine -> Undecaprenyl-diphospho-N-acetylmuramoyl-L-alanyl-D-glutamyl-meso-2,6-diaminopimeloyl-D-alanyl-D-alanine + UMP  (cytoplasm)
   Genes: HMPREF9098_RS00050

14. UDP-N-acetylglucosamine-N-acetylmuramyl-(pentapeptide)pyrophosphoryl-undecaprenol N-acetylglucosamine transferase, EC 2.4.1.227
   UDP-N-acetyl-alpha-D-glucosamine(2-) + Undecaprenyl-diphospho-N-acetylmuramoyl-L-alanyl-D-glutamyl-meso-2,6-diaminopimeloyl-D-alanyl-D-alanine -> H+ + Undecaprenyl-diphospho-N-acetylmuramoyl-(N-acetylglucosamine)-L-ala-D-glu-meso-2,6-diaminopimeloyl-D-ala-D-ala + UDP  (cytoplasm)
   Genes: HMPREF9098_RS00070

15. glutamine synthetase (uaagmda), EC 6.3.1.2
   ATP + Ammonium + Undecaprenyl-diphospho-N-acetylmuramoyl-(N-acetylglucosamine)-L-ala-D-glu-meso-2,6-diaminopimeloyl-D-ala-D-ala -> ADP + H+ + phosphate + Undecaprenyl-diphospho-N-acetylmuramoyl-(N-acetylglucosamine)-L-alanyl-D-glutaminyl-meso-2,6-diaminopimeloyl-D-alanyl-D-alanine  (cytoplasm)
   Genes: HMPREF9098_RS04230

16. Peptidoglycan subunit synthesis
   Peptidoglycan polymer (n-1 subunits) + H+ + Undecaprenyl-diphospho-N-acetylmuramoyl-(N-acetylglucosamine)-L-ala-D-glu-meso-2,6-diaminopimeloyl-D-ala-D-ala -> Peptidoglycan polymer (n subunits) + CO2 + Undecaprenyl diphosphate  (cytoplasm)
   Genes: HMPREF9098_RS00385

17. undecaprenyl-diphosphatase, EC 3.6.1.27
   H2O + Undecaprenyl diphosphate -> H+ + phosphate + Undecaprenyl phosphate  (cytoplasm)
   Genes: HMPREF9098_RS09555

18. phospho-N-acetylmuramoyl-pentapeptide-transferase (gamma-glutamate), EC 2.7.8.13
   UDP-N-acetylmuramoyl-L-alanyl-gamma-D-glutamyl-L-lysyl-D-alanyl-D-alanine + Undecaprenyl phosphate -> Undecaprenyl-diphospho-N-acetylmuramoyl-L-alanyl-gamma-D-glutamyl-L-lysyl-D-alanyl-D-alanine + UMP  (cytoplasm)
   Genes: HMPREF9098_RS00050

19. UDP-N-acetylglucosamine-N-acetylmuramyl-(pentapeptide)pyrophosphoryl-undecaprenol N-acetylglucosamine transferase, EC 2.4.1.227
   Undecaprenyl-diphospho-N-acetylmuramoyl-L-alanyl-gamma-D-glutamyl-L-lysyl-D-alanyl-D-alanine + UDP-N-acetyl-alpha-D-glucosamine(2-) -> H+ + Undecaprenyl-diphospho-N-acetylmuramoyl-(N-acetylglucosamine)-L-alanyl-gamma-D-glutamyl-L-lysyl-D-alanyl-D-alanine + UDP  (cytoplasm)
   Genes: HMPREF9098_RS00070

20. glutamine synthetase (uaaGgla), EC 6.3.1.2
   ATP + Ammonium + Undecaprenyl-diphospho-N-acetylmuramoyl-(N-acetylglucosamine)-L-alanyl-gamma-D-glutamyl-L-lysyl-D-alanyl-D-alanine -> ADP + H+ + phosphate + Undecaprenyl-diphospho-N-acetylmuramoyl-(N-acetylglucosamine)-L-alanyl-D-isoglutaminyl-L-lysyl-D-alanyl-D-alanine  (cytoplasm)
   Genes: HMPREF9098_RS04230

21. Undecaprenyl diphosphate synthase, EC 2.5.1.31
   Farnesyl diphosphate + 8 Isopentenyl diphosphate -> 8 Diphosphate + Undecaprenyl diphosphate  (cytoplasm)
   Genes: HMPREF9098_RS06665

Genes: HMPREF9098_RS06980, HMPREF9098_RS04230, HMPREF9098_RS00620, HMPREF9098_RS06405, HMPREF9098_RS00050, HMPREF9098_RS00385, HMPREF9098_RS03165, HMPREF9098_RS00910, HMPREF9098_RS10830, HMPREF9098_RS00030, HMPREF9098_RS00070, HMPREF9098_RS00060, HMPREF9098_RS02900, HMPREF9098_RS08330, HMPREF9098_RS09555, HMPREF9098_RS06665